Glycerol degradation via glycerol kinase pathway in Paenibacillus nuruki

Class: Polyol metabolism. Proteins placed by automatic annotation (unreviewed entries).

Sub-pathway: sn-glycerol 3-phosphate from glycerol
Step 1 of 1: glycerol kinase (EC 2.7.1.30). Genes: glpK (PTI45_00185, A0A1E3LA13)
  glycerol + ATP = sn-glycerol 3-phosphate + ADP + H(+) [RHEA:21644]

Sub-pathway: glycerone phosphate from sn-glycerol 3-phosphate (anaerobic route)
Step 1 of 1: glycerol-3-phosphate dehydrogenase (EC 1.1.5.3). Genes: glpA (PTI45_00183, A0A1E3L9F8)
  a quinone + sn-glycerol 3-phosphate = dihydroxyacetone phosphate + a quinol [RHEA:18977]
